Lysine metabolism in Pantoea septica LMG 5345
Subsystem of EMBL GEMs Pantoea septica LMG 5345, a genome-scale metabolic model of Pantoea septica LMG 5345. It holds 6 reactions and 6 genes.
The model file names no subsystems; reactions are grouped by the subsystem or pathway that their identifiers have in BiGG, VMH, KEGG or MetaCyc, so a group may be only a fragment of its pathway.

1. Lysine oxygenase, EC 1.13.12.2
   L-Lysine + O2 => CO2 + H+ + H2O + 5-Aminopentanamide  (cytosol)

2. APENTAMAH, EC 3.5.1.30
   H2O + 5-Aminopentanamide => 5-Aminopentanoate + Ammonia  (cytosol)
   Genes: WP_033788900.1

3. 5-aminopentanoate:2-oxoglutarate aminotransferase, EC 2.6.1.48
   2-Oxoglutarate + 5-Aminopentanoate <=> L-Glutamate + 5-Oxopentanoate  (cytosol)
   Genes: WP_033791442.1

4. Glutarate-semialdehyde:NAD+ oxidoreductase, EC 1.2.1.20
   H2O + NAD+ + 5-Oxopentanoate => 2 H+ + NADH + Glutarate  (cytosol)
   Genes: cspE or WP_033789382.1 or WP_084883204.1

5. Glutaryl-CoA synthetase, EC 6.2.1.6
   ATP + CoA + Glutarate => ADP + Phosphate + Glutaryl-CoA  (cytosol)
   Genes: sucD

6. Glutaryl-CoA dehydrogenase (citosol), EC 1.3.99.7
   FAD + H+ + Glutaryl-CoA => Crotonoyl-CoA + CO2 + FADH2  (cytosol)